Organism: Symbiodinium microadriaticum. Proteins placed by automatic annotation (unreviewed entries).

Sub-pathway: L-tryptophan from chorismate
Step 4 of 5: indole-3-glycerol-phosphate synthase (EC 4.1.1.48); phosphoribosylanthranilate isomerase (EC 5.3.1.24). Genes: TRP1 (AK812_SmicGene7823, A0A1Q9EMN6)
  1-(2-carboxyphenylamino)-1-deoxy-D-ribulose 5-phosphate + H(+) = (1S,2R)-1-C-(indol-3-yl)glycerol 3-phosphate + CO2 + H2O [RHEA:23476]
  N-(5-phospho-beta-D-ribosyl)anthranilate = 1-(2-carboxyphenylamino)-1-deoxy-D-ribulose 5-phosphate [RHEA:21540]

Pathway: L-tryptophan biosynthesis (amino-acid biosynthesis) in Symbiodinium microadriaticum.
